Spermidine biosynthesis in Endomicrobium proavitum

Class: Amine and polyamine biosynthesis. Proteins placed by automatic annotation (unreviewed entries).

Sub-pathway: spermidine from putrescine
Step 1 of 1: spermidine synthase (EC 2.5.1.16). Genes: speE (Epro_1153, A0A0G3WKZ7)
  S-adenosyl 3-(methylsulfanyl)propylamine + putrescine = S-methyl-5'-thioadenosine + spermidine + H(+) [RHEA:12721]
